Organism: Weissella oryzae SG25. Proteins placed by automatic annotation (unreviewed entries).

Sub-pathway: CDP-diacylglycerol from sn-glycerol 3-phosphate
Step 3 of 3: phosphatidate cytidylyltransferase (EC 2.7.7.41). Genes: WOSG25_120040 (A0A069CWK6)
  a 1,2-diacyl-sn-glycero-3-phosphate + CTP + H(+) = a CDP-1,2-diacyl-sn-glycerol + diphosphate [RHEA:16229]

Pathway: CDP-diacylglycerol biosynthesis (phospholipid metabolism) in Weissella oryzae SG25.
